EMBL GEMs Thiothrix nivea DSM 5205: Purine metabolism
Organism: Thiothrix nivea DSM 5205
3 reactions.
The model file names no subsystems; reactions are grouped by the subsystem or pathway that their identifiers have in BiGG, VMH, KEGG or MetaCyc, so a group may be only a fragment of its pathway.

1. Allantoin transport in via proton symport
   Allantoin [extracellular space] + H+ [extracellular space] <-> Allantoin [cytosol] + H+ [cytosol]

2. Deoxyadenosine kinase, EC 2.7.1.76
   ATP + Deoxyadenosine -> ADP + DAMP + H+  (cytosol)

3. Deoxyguanosine kinase, EC 2.7.1.113, 2.7.1.145, 2.7.1.74
   ATP + Deoxyguanosine -> ADP + DGMP + H+  (cytosol)